Organism: Dermatophilus congolensis NCTC13039, genome GCF_900187045.1 (Actinomycetota); 11 of 16 orthologous groups of one pathway present.

- RsmA, 16S rRNA A1518 and A1519 N6-dimethyltransferase RsmA/KsgA/DIM1 (COG0030; EC 2.1.1.182): CKV89_RS10680 (WP_084440867.1, 304 aa)
- RsmB, 16S rRNA C967 or C1407 C5-methylase, RsmB/RsmF family (COG0144; EC 2.1.1.176): CKV89_RS06170 (WP_051277762.1, 527 aa)
- RsmC, 16S rRNA G1207 or 23S rRNA G1835 methylase RsmC/RlmG (COG2813; EC 2.1.1.172;EC 2.1.1.174): CKV89_RS07160 (WP_028327690.1, 212 aa)
- RsmD, 16S rRNA G966 N2-methylase RsmD (COG0742; EC 2.1.1.171): CKV89_RS05080 (WP_028327021.1, 195 aa)
- RsmE, 16S rRNA U1498 N3-methylase RsmE (COG1385; EC 2.1.1.193): CKV89_RS07370 (WP_028327719.1, 254 aa)
- RsmG, 16S rRNA G527 N7-methylase RsmG (COG0357; EC 2.1.1.170): CKV89_RS02150 (WP_084441029.1, 244 aa)
- RmsH, 16S rRNA C1402 N4-methylase RsmH (COG0275; EC 2.1.1.199): CKV89_RS05615 (WP_051277434.1, 348 aa)
- RsmI, 16S rRNA C1402 (ribose-2'-O) methylase RsmI (COG0313; EC 2.1.1.198): CKV89_RS10715 (WP_028326662.1, 276 aa)
- RimM, 16S rRNA maturation factor RimM (COG0806): CKV89_RS05215 (WP_028326997.1, 180 aa)
- RsuA, 16S rRNA U516 or 23S rRNA U2605 pseudouridylate synthase RsuA (COG1187; EC 5.4.99.19): CKV89_RS08025 (WP_028326227.1, 314 aa)
- YbeY, 16S rRNA maturation RNase YbeY (COG0319): CKV89_RS07390 (WP_028327722.1, 155 aa)
Not found in this genome: IMP4 (COG2136), Nop10 (COG2260), Tsr3 (COG2042), GAR1 (COG3277), RlmE (COG0293)

Pathway or system: 16S rRNA modification.
